Shewanella oneidensis MR-1: enzymatic reactions outside pathways, EC 4.1

Source: SONE211586Cyc

Reactions:
- H+ + 3-heptaprenyl-4-hydroxybenzoate <=> 2-heptaprenylphenol + CO2 (EC 4.1.1.98; RXN-9223)
   enzyme: 3-octaprenyl-4-hydroxybenzoate decarboxylase UbiX, encoded by ubiX (SO_3804); located in cytosol
- 7,8-dihydromonapterin => glycolaldehyde + 6-(hydroxymethyl)-7,8-dihydropterin (EC 4.1.2.25; RXN-10857)
   enzyme: dihydroneopterin aldolase FolB, encoded by folB (SO_1291); located in cytosol
- (4S)-4-hydroxy-2-oxoglutarate <=> glyoxylate + pyruvate (EC 4.1.3.42; RXN-13990)
   enzyme: bifunctional 4-hydroxy-2-oxoglutarate aldolase/2-dehydro-3-deoxy-phosphogluconate aldolase Eda, encoded by eda (SO_2486); located in cytosol
- a DNA containing a cyclobutane pyrimidine dimer => two adjacent pyrimidine nucleosides in DNA (EC 4.1.99.3; DEOXYRIBODIPYRIMIDINE-PHOTOLYASE-RXN)
   enzyme: deoxyribodipyrimidine photolyase-related protein, encoded by SO_4169; located in cytosol
   enzyme: deoxyribodipyrimidine photolyase PhrB, encoded by phrB (SO_3384)
- β-D-fructofuranose 1-phosphate <=> glycerone phosphate + D-glyceraldehyde (EC 4.1.2.13; RXN-8631)
   enzyme: fructose-bisphosphate aldolase class II Calvin cycle subtype Fba, encoded by fba (SO_0933); located in cytosol
- H+ + 3-decaprenyl-4-hydroxybenzoate <=> 2-decaprenylphenol + CO2 (EC 4.1.1.98; RXN-9231)
   enzyme: 3-octaprenyl-4-hydroxybenzoate decarboxylase UbiX, encoded by ubiX (SO_3804); located in cytosol
- phosphate + D-xylulose 5-phosphate <=> H2O + D-glyceraldehyde 3-phosphate + acetyl phosphate (EC 4.1.2.9; PHOSPHOKETOLASE-RXN)
   enzyme: D-xylulose 5-phosphate/D-fructose 6-phosphate phosphoketolase Xfp, encoded by xfp (SO_3542); located in cytosol
- phosphate + β-D-fructofuranose 6-phosphate <=> H2O + D-erythrose 4-phosphate + acetyl phosphate (EC 4.1.2.22; FRUCTOSE-6-PHOSPHATE-PHOSPHOKETOLASE-RXN)
   enzyme: D-xylulose 5-phosphate/D-fructose 6-phosphate phosphoketolase Xfp, encoded by xfp (SO_3542); located in cytosol
- a 4-hydroxy-3-polyprenylbenzoate + H+ <=> a 2-(all-trans-polyprenyl)phenol + CO2 (EC 4.1.1.98; RXN-15309)
   enzyme: 3-octaprenyl-4-hydroxybenzoate decarboxylase UbiX, encoded by ubiX (SO_3804); located in cytosol
- uroporphyrinogen-I + 4 H+ => coproporphyrinogen I + 4 CO2 (EC 4.1.1.37; RXN-10642)
   enzyme: uroporphyrinogen decarboxylase HemE, encoded by hemE (SO_0435); located in cytosol
- 3-nonaprenyl-4-hydroxybenzoate + H+ <=> 2-nonaprenylphenol + CO2 (EC 4.1.1.98; RXN-9238)
   enzyme: 3-octaprenyl-4-hydroxybenzoate decarboxylase UbiX, encoded by ubiX (SO_3804); located in cytosol
- 4-hydroxy-2-oxoglutarate <=> glyoxylate + pyruvate (EC 4.1.3.16; 4OH2OXOGLUTARALDOL-RXN)
   enzyme: bifunctional 4-hydroxy-2-oxoglutarate aldolase/2-dehydro-3-deoxy-phosphogluconate aldolase Eda, encoded by eda (SO_2486); located in cytosol
- DL-allothreonine => acetaldehyde + glycine (EC 4.1.2; RXN0-5234)
   enzyme: serine hydroxymethyltransferase GlyA, encoded by glyA (SO_3471); located in cytosol
